(S)-3-hydroxy-3-methylglutaryl-CoA degradation in Nicotiana attenuata

Class: Metabolic intermediate metabolism. Proteins placed by automatic annotation (unreviewed entries).

Sub-pathway: acetoacetate from (S)-3-hydroxy-3-methylglutaryl-CoA
Step 1 of 1: hydroxymethylglutaryl-CoA lyase (EC 4.1.3.4). Genes: HMGCL_1 (A4A49_00734, A0A1J6JMY0), HMGCL_3 (A4A49_03811, A0A314KZ03)
  (3S)-3-hydroxy-3-methylglutaryl-CoA = acetoacetate + acetyl-CoA [RHEA:24404]
